DNA damage response > homologous recombination repair (HR) > Smc5-Smc6 complex > NSE2-SMC5-SMC6 subcomplex > component SMC5
Lolium perenne, MapMan bin assignment (PLAZA 5.0)

Identifier: 14.3.6.1.1
Parent bin: DNA damage response > homologous recombination repair (HR) > Smc5-Smc6 complex > NSE2-SMC5-SMC6 subcomplex

Genes assigned to this bin (2):
- V3.Lp_chr1_0G17936
- V3.Lp_chr4_0G19734
